Butanoate metabolism - Dermatobacter hominis
KEGG pathway dhi00650
Organism: Dermatobacter hominis (Prokaryotes > Bacteria > Actinomycetota > Dermatobacter)
Projected from a reference pathway through KEGG orthologs, so not all of it need apply to this organism.
Class: Metabolism > Carbohydrate metabolism

GABA (gamma-Aminobutyrate) shunt (module M00027, complete in this genome):
1) L-Glutamate => 4-Aminobutanoate. L-Glutamate <=> 4-Aminobutanoate + CO2 (R00261, EC 4.1.1.15). Catalysed by glutamate decarboxylase: LH044_05445.
2) 4-Aminobutanoate <=> Succinate semialdehyde. 4-Aminobutanoate + 2-Oxoglutarate <=> Succinate semialdehyde + L-Glutamate (R01648, EC 2.6.1.19). Catalysed by 4-aminobutyrate aminotransferase: LH044_13165.
3) Succinate semialdehyde => Succinate. Succinate semialdehyde + NAD+ + H2O <=> Succinate + NADH + H+ (R00713, EC 1.2.1.16). Catalysed by succinate-semialdehyde dehydrogenase / glutarate-semialdehyde dehydrogenase: LH044_15770. Alternatively: Succinate semialdehyde + NADP+ + H2O <=> Succinate + NADPH + H+ (R00714, EC 1.2.1.16, 1.2.1.79). Catalysed by succinate-semialdehyde dehydrogenase / glutarate-semialdehyde dehydrogenase: LH044_15770.

Further reactions:
Acetyl-CoA <=> Acetoacetyl-CoA. 2 Acetyl-CoA <=> CoA + Acetoacetyl-CoA (R00238, EC 2.3.1.16, 2.3.1.9). Catalysed by acetyl-CoA C-acetyltransferase: LH044_02045, LH044_03610, LH044_05455, LH044_09470, LH044_09880, LH044_11725, LH044_12605, LH044_15900, LH044_15965, LH044_16730, LH044_18195, LH044_18260, LH044_18670.
(S)-3-Hydroxy-3-methylglutaryl-CoA => Acetoacetate + Acetyl-CoA. (S)-3-Hydroxy-3-methylglutaryl-CoA <=> Acetyl-CoA + Acetoacetate (R01360, EC 4.1.3.4). Catalysed by hydroxymethylglutaryl-CoA lyase: LH044_05425.
Acetoacetate => Acetoacetyl-CoA. ATP + Acetoacetate + CoA <=> AMP + Diphosphate + Acetoacetyl-CoA (R01357, EC 6.2.1.16). Catalysed by acetoacetyl-CoA synthetase: LH044_09635.
Succinate <=> Fumarate. Quinone + Succinate <=> Hydroquinone + Fumarate (R02164, EC 1.3.5.1). Catalysed by succinate dehydrogenase flavoprotein subunit: LH044_10270; succinate dehydrogenase iron-sulfur subunit: LH044_10275; succinate dehydrogenase cytochrome b subunit: LH044_10265.
Pyruvate => (S)-2-Acetolactate. (S)-2-Acetolactate + CO2 <=> 2 Pyruvate (R00226, EC 2.2.1.6). Catalysed by acetolactate synthase I/II/III large subunit: LH044_02985, LH044_06065; acetolactate synthase I/III small subunit: ilvN (LH044_06060).
(S)-2-Acetolactate => (R)-Acetoin. (S)-2-Acetolactate <=> (R)-Acetoin + CO2 (R02948, EC 4.1.1.5). Catalysed by acetolactate decarboxylase: budA (LH044_02945).
(R)-Acetoin <=> (R,R)-Butane-2,3-diol. (R,R)-Butane-2,3-diol + NAD+ <=> (R)-Acetoin + NADH + H+ (R02946, EC 1.1.1.4). Catalysed by meso-butanediol dehydrogenase / (S,S)-butanediol dehydrogenase / diacetyl reductase: LH044_21200.
Diacetyl => (R)-Acetoin. (R)-Acetoin + NAD+ <=> Diacetyl + NADH + H+ (R02855, EC 1.1.1.303). Catalysed by meso-butanediol dehydrogenase / (S,S)-butanediol dehydrogenase / diacetyl reductase: LH044_21200.
Diacetyl => (S)-Acetoin. Diacetyl + NADH + H+ <=> (S)-Acetoin + NAD+ (R09078, EC 1.1.1.304). Catalysed by meso-butanediol dehydrogenase / (S,S)-butanediol dehydrogenase / diacetyl reductase: LH044_21200.
(S)-Acetoin <=> (S,S)-Butane-2,3-diol. (S,S)-Butane-2,3-diol + NAD+ <=> (S)-Acetoin + NADH + H+ (R03707, EC 1.1.1.76). Catalysed by meso-butanediol dehydrogenase / (S,S)-butanediol dehydrogenase / diacetyl reductase: LH044_21200.
Pyruvate => Acetyl-CoA. 2 Reduced ferredoxin + Acetyl-CoA + CO2 + 2 H+ <=> 2 Oxidized ferredoxin + Pyruvate + CoA (R01196, EC 1.2.7.11). Catalysed by 2-oxoglutarate/2-oxoacid ferredoxin oxidoreductase subunit alpha: LH044_15820; 2-oxoglutarate/2-oxoacid ferredoxin oxidoreductase subunit beta: LH044_15825.
Butanal => Butanoyl-CoA. Butanal + CoA + NAD+ <=> Butanoyl-CoA + NADH + H+ (R01172, EC 1.2.1.10). Catalysed by acetaldehyde dehydrogenase: LH044_03940.
Crotonoyl-CoA <=> (S)-3-Hydroxybutanoyl-CoA. (S)-3-Hydroxybutanoyl-CoA <=> Crotonoyl-CoA + H2O (R03026, EC 4.2.1.17). Catalysed by enoyl-CoA hydratase: LH044_04725, LH044_06350, LH044_09100.
(S)-3-Hydroxybutanoyl-CoA <=> Acetoacetyl-CoA. (S)-3-Hydroxybutanoyl-CoA + NADP+ <=> Acetoacetyl-CoA + NADPH + H+ (R01976, EC 1.1.1.157). Catalysed by 3-hydroxybutyryl-CoA dehydrogenase: LH044_13665.
Crotonoyl-CoA => Butanoyl-CoA. Butanoyl-CoA + NADP+ <=> Crotonoyl-CoA + NADPH + H+ (R09738, EC 1.3.1.86). Catalysed by crotonyl-CoA reductase: ccrA (LH044_12590).
meso-2,3-Butanediol <=> (R)-Acetoin. meso-2,3-Butanediol + NAD+ <=> (R)-Acetoin + NADH + H+ (R10505, EC 1.1.1.-). Catalysed by meso-butanediol dehydrogenase / (S,S)-butanediol dehydrogenase / diacetyl reductase: LH044_21200.

Compounds on the reference map, across all species:
Pyruvate; Acetyl-CoA; L-Glutamate; 2-Oxoglutarate; Succinate; Succinyl-CoA; Fumarate; Methanol; Butanoyl-CoA; Acetoacetate; Acetone; Succinate semialdehyde; Butanoic acid; Acetoacetyl-CoA; 4-Aminobutanoate; (S)-3-Hydroxy-3-methylglutaryl-CoA; (R)-Malate; Diacetyl; (R)-Acetoin; Crotonoyl-CoA; 4-Hydroxybutanoic acid; (R)-3-Hydroxybutanoate; (S)-3-Hydroxybutanoyl-CoA; Maleic acid; Butanal; (S)-Acetoin; Propan-2-ol; Vinylacetyl-CoA; Glutaconyl-1-CoA; Butanoylphosphate; 2-Hydroxyglutarate; (R,R)-Butane-2,3-diol; (S,S)-Butane-2,3-diol; 2-Hydroxyglutaryl-CoA; (R)-3-Hydroxybutanoyl-CoA; (R)-3-((R)-3-Hydroxybutanoyloxy)butanoate; (S)-2-Acetolactate; 1-Butanol; Poly-beta-hydroxybutyrate; 3-Butynoate; 3-Butyn-1-al; 3-Butyn-1-ol; 4-Hydroxybutyryl-CoA; Methyl acetate; meso-2,3-Butanediol; Propane; Butane

Modules complete in this genome:
GABA (gamma-Aminobutyrate) shunt (M00027)

Related pathways:
Glycolysis / Gluconeogenesis; Citrate cycle (TCA cycle); Alanine, aspartate and glutamate metabolism; Arginine and proline metabolism; Pyruvate metabolism; Vitamin B6 metabolism
